Selenocysteinyl-tRNA(Sec) biosynthesis in Enterovibrio norvegicus FF-454

Class: Aminoacyl-tRNA biosynthesis. Proteins placed by automatic annotation (unreviewed entries).

Sub-pathway: L-seryl-tRNA(Sec) from L-serine and tRNA(Sec)
Step 1 of 1: serine--tRNA ligase (EC 6.1.1.11). Genes: serS (A1OK_13385, A0A1E5C2T3)
  tRNA(Ser) + L-serine + ATP = L-seryl-tRNA(Ser) + AMP + diphosphate + H(+) [RHEA:12292]
  tRNA(Sec) + L-serine + ATP = L-seryl-tRNA(Sec) + AMP + diphosphate + H(+) [RHEA:42580]
